Organism: Musa acuminata
Source: MapMan bin assignment (PLAZA 5.0)

Component Pex13 (3):
Ma02_g19100, Ma04_g38070, Ma05_g02470

Component Pex14 (2):
Ma04_g01180, Ma10_g20360

MapMan bin: Protein translocation > peroxisome > importomer translocation system > cargo-receptor docking complex
Identifier: 23.4.1.2
Parent bin: Protein translocation > peroxisome > importomer translocation system
Child terms with annotated genes: Protein translocation > peroxisome > importomer translocation system > cargo-receptor docking complex > component Pex13 (3); Protein translocation > peroxisome > importomer translocation system > cargo-receptor docking complex > component Pex14 (2)
